Regulon: Jcr4U30981.10 targets
Species: Jatropha curcas
Database: PlantRegMap
Method: promoter scan with the factor's binding motif, no further support

Genes with the motif in their promoter (1496):
Jcr4S00002.110 Jcr4S00002.190 Jcr4S00002.290 Jcr4S00002.320 Jcr4S00002.390 Jcr4S00003.120 Jcr4S00003.80 Jcr4S00004.140 Jcr4S00004.230 Jcr4S00004.440 Jcr4S00004.70 Jcr4S00005.110 Jcr4S00005.20 Jcr4S00005.340 Jcr4S00005.40 Jcr4S00005.60 Jcr4S00007.310 Jcr4S00007.40 Jcr4S00008.210 Jcr4S00008.380 Jcr4S00008.40 Jcr4S00008.420 Jcr4S00008.440 Jcr4S00009.20 Jcr4S00012.30
Jcr4S00012.50 Jcr4S00013.140 Jcr4S00017.10 Jcr4S00021.120 Jcr4S00021.350 Jcr4S00022.170 Jcr4S00024.20 Jcr4S00024.90 Jcr4S00025.100 Jcr4S00025.110 Jcr4S00025.50 Jcr4S00027.120 Jcr4S00030.70 Jcr4S00033.240 Jcr4S00034.210 Jcr4S00034.230 Jcr4S00034.30 Jcr4S00036.240 Jcr4S00037.50 Jcr4S00044.10 Jcr4S00045.50 Jcr4S00047.60 Jcr4S00051.150 Jcr4S00052.120 Jcr4S00063.200
Jcr4S00065.190 Jcr4S00066.150 Jcr4S00066.80 Jcr4S00067.240 Jcr4S00070.30 Jcr4S00072.20 Jcr4S00073.170 Jcr4S00074.30 Jcr4S00075.60 Jcr4S00077.150 Jcr4S00077.170 Jcr4S00079.30 Jcr4S00080.110 Jcr4S00089.130 Jcr4S00089.140 Jcr4S00090.40 Jcr4S00091.180 Jcr4S00092.70 Jcr4S00096.170 Jcr4S00098.130 Jcr4S00111.80 Jcr4S00117.170 Jcr4S00122.190 Jcr4S00122.200 Jcr4S00124.20
Jcr4S00126.10 Jcr4S00128.140 Jcr4S00129.60 Jcr4S00135.180 Jcr4S00136.20 Jcr4S00137.140 Jcr4S00137.160 Jcr4S00141.150 Jcr4S00141.230 Jcr4S00149.30 Jcr4S00155.100 Jcr4S00158.290 Jcr4S00163.20 Jcr4S00166.30 Jcr4S00168.10 Jcr4S00168.200 Jcr4S00171.30 Jcr4S00182.100 Jcr4S00184.150 Jcr4S00187.30 Jcr4S00190.120 Jcr4S00193.20 Jcr4S00198.130 Jcr4S00198.20 Jcr4S00199.110
Jcr4S00208.160 Jcr4S00208.50 Jcr4S00213.10 Jcr4S00213.70 Jcr4S00215.60 Jcr4S00218.120 Jcr4S00219.90 Jcr4S00226.80 Jcr4S00227.10 Jcr4S00229.60 Jcr4S00232.180 Jcr4S00232.60 Jcr4S00232.80 Jcr4S00233.70 Jcr4S00234.20 Jcr4S00234.90 Jcr4S00239.40 Jcr4S00239.50 Jcr4S00240.100 Jcr4S00243.80 Jcr4S00243.90 Jcr4S00244.10 Jcr4S00247.70 Jcr4S00253.50 Jcr4S00254.40
Jcr4S00256.160 Jcr4S00256.60 Jcr4S00259.100 Jcr4S00277.30 Jcr4S00279.130 Jcr4S00285.10 Jcr4S00292.20 Jcr4S00292.60 Jcr4S00296.130 Jcr4S00312.130 Jcr4S00313.130 Jcr4S00323.30 Jcr4S00326.70 Jcr4S00335.90 Jcr4S00337.20 Jcr4S00340.130 Jcr4S00342.50 Jcr4S00345.110 Jcr4S00356.100 Jcr4S00357.50 Jcr4S00360.40 Jcr4S00366.50 Jcr4S00379.100 Jcr4S00379.130 Jcr4S00379.50
Jcr4S00385.170 Jcr4S00385.60 Jcr4S00387.40 Jcr4S00390.30 Jcr4S00401.40 Jcr4S00401.50 Jcr4S00402.20 Jcr4S00408.10 Jcr4S00408.100 Jcr4S00408.20 Jcr4S00414.60 Jcr4S00418.70 Jcr4S00431.70 Jcr4S00433.130 Jcr4S00433.40 Jcr4S00440.30 Jcr4S00448.10 Jcr4S00449.60 Jcr4S00458.70 Jcr4S00461.10 Jcr4S00464.40 Jcr4S00464.70 Jcr4S00466.130 Jcr4S00472.140 Jcr4S00472.90
Jcr4S00494.50 Jcr4S00496.60 Jcr4S00502.80 Jcr4S00505.10 Jcr4S00513.70 Jcr4S00514.100 Jcr4S00514.150 Jcr4S00518.20 Jcr4S00523.40 Jcr4S00529.100 Jcr4S00533.10 Jcr4S00534.100 Jcr4S00538.100 Jcr4S00540.90 Jcr4S00541.110 Jcr4S00550.20 Jcr4S00553.10 Jcr4S00562.70 Jcr4S00570.130 Jcr4S00572.130 Jcr4S00573.40 Jcr4S00575.30 Jcr4S00575.60 Jcr4S00575.90 Jcr4S00576.30
Jcr4S00577.50 Jcr4S00584.110 Jcr4S00591.130 Jcr4S00592.90 Jcr4S00594.40 Jcr4S00596.20 Jcr4S00599.110 Jcr4S00602.40 Jcr4S00605.40 Jcr4S00606.30 Jcr4S00608.80 Jcr4S00609.80 Jcr4S00610.40 Jcr4S00611.90 Jcr4S00613.10 Jcr4S00615.100 Jcr4S00616.90 Jcr4S00617.90 Jcr4S00619.100 Jcr4S00619.40 Jcr4S00626.10 Jcr4S00643.10 Jcr4S00647.100 Jcr4S00649.30 Jcr4S00655.90
Jcr4S00665.110 Jcr4S00665.90 Jcr4S00674.40 Jcr4S00677.40 Jcr4S00686.90 Jcr4S00688.90 Jcr4S00689.10 Jcr4S00691.20 Jcr4S00704.60 Jcr4S00707.90 Jcr4S00713.50 Jcr4S00715.60 Jcr4S00721.50 Jcr4S00724.10 Jcr4S00729.10 Jcr4S00731.40 Jcr4S00732.10 Jcr4S00737.90 Jcr4S00752.70 Jcr4S00760.40 Jcr4S00770.120 Jcr4S00770.60 Jcr4S00775.30 Jcr4S00788.110 Jcr4S00793.30
Jcr4S00803.20 Jcr4S00822.20 Jcr4S00823.20 Jcr4S00834.20 Jcr4S00843.100 Jcr4S00852.30 Jcr4S00855.100 Jcr4S00867.50 Jcr4S00872.40 Jcr4S00880.20 Jcr4S00882.60 Jcr4S00885.20 Jcr4S00889.30 Jcr4S00899.30 Jcr4S00907.10 Jcr4S00907.20 Jcr4S00911.90 Jcr4S00914.40 Jcr4S00922.10 Jcr4S00940.20 Jcr4S00951.50 Jcr4S00957.20 Jcr4S00957.50 Jcr4S00969.30 Jcr4S00976.40
Jcr4S00984.50 Jcr4S01004.20 Jcr4S01004.50 Jcr4S01012.20 Jcr4S01018.100 Jcr4S01019.30 Jcr4S01024.40 Jcr4S01026.30 Jcr4S01030.90 Jcr4S01038.60 Jcr4S01043.70 Jcr4S01054.40 Jcr4S01059.40 Jcr4S01069.20 Jcr4S01070.20 Jcr4S01086.80 Jcr4S01114.20 Jcr4S01118.70 Jcr4S01119.30 Jcr4S01135.20 Jcr4S01146.70 Jcr4S01153.40 Jcr4S01166.40 Jcr4S01176.60 Jcr4S01181.50
Jcr4S01187.30 Jcr4S01187.40 Jcr4S01192.10 Jcr4S01195.20 Jcr4S01195.50 Jcr4S01197.50 Jcr4S01198.40 Jcr4S01212.20 Jcr4S01215.110 Jcr4S01220.20 Jcr4S01221.60 Jcr4S01230.10 Jcr4S01230.40 Jcr4S01234.10 Jcr4S01260.30 Jcr4S01269.40 Jcr4S01270.90 Jcr4S01272.60 Jcr4S01272.70 Jcr4S01274.70 Jcr4S01285.110 Jcr4S01290.20 Jcr4S01297.30 Jcr4S01312.40 Jcr4S01315.10
Jcr4S01322.80 Jcr4S01322.90 Jcr4S01323.30 Jcr4S01343.10 Jcr4S01349.30 Jcr4S01352.10 Jcr4S01352.40 Jcr4S01376.40 Jcr4S01379.60 Jcr4S01391.10 Jcr4S01415.10 Jcr4S01422.50 Jcr4S01423.30 Jcr4S01424.10 Jcr4S01426.110 Jcr4S01426.50 Jcr4S01426.60 Jcr4S01431.20 Jcr4S01456.10 Jcr4S01460.20 Jcr4S01460.50 Jcr4S01474.60 Jcr4S01475.50 Jcr4S01480.30 Jcr4S01483.20
Jcr4S01485.10 Jcr4S01492.20 Jcr4S01518.30 Jcr4S01518.40 Jcr4S01554.80 Jcr4S01556.60 Jcr4S01568.40 Jcr4S01573.50 Jcr4S01584.30 Jcr4S01614.100 Jcr4S01616.20 Jcr4S01616.30 Jcr4S01621.80 Jcr4S01627.10 Jcr4S01633.10 Jcr4S01644.50 Jcr4S01648.10 Jcr4S01648.20 Jcr4S01650.110 Jcr4S01650.50 Jcr4S01653.20 Jcr4S01654.40 Jcr4S01654.50 Jcr4S01655.10 Jcr4S01657.20
Jcr4S01658.20 Jcr4S01660.10 Jcr4S01670.60 Jcr4S01692.20 Jcr4S01697.70 Jcr4S01724.50 Jcr4S01732.80 Jcr4S01747.40 Jcr4S01764.50 Jcr4S01766.50 Jcr4S01770.30 Jcr4S01773.30 Jcr4S01783.20 Jcr4S01793.10 Jcr4S01794.30 Jcr4S01808.60 Jcr4S01814.20 Jcr4S01820.30 Jcr4S01821.30 Jcr4S01839.100 Jcr4S01850.80 Jcr4S01852.20 Jcr4S01853.40 Jcr4S01859.30 Jcr4S01866.100
Jcr4S01880.30 Jcr4S01880.80 Jcr4S01891.30 Jcr4S01896.10 Jcr4S01927.30 Jcr4S01934.30 Jcr4S01936.10 Jcr4S01936.50 Jcr4S01945.40 Jcr4S01958.20 Jcr4S01973.30 Jcr4S01985.70 Jcr4S02015.30 Jcr4S02081.40 Jcr4S02083.40 Jcr4S02087.30 Jcr4S02104.20 Jcr4S02106.80 Jcr4S02129.30 Jcr4S02131.40 Jcr4S02139.50 Jcr4S02143.20 Jcr4S02146.30 Jcr4S02156.50 Jcr4S02166.10
Jcr4S02168.10 Jcr4S02168.20 Jcr4S02171.20 Jcr4S02178.10 Jcr4S02185.40 Jcr4S02217.30 Jcr4S02230.10 Jcr4S02230.50 Jcr4S02235.20 Jcr4S02239.20 Jcr4S02244.10 Jcr4S02260.30 Jcr4S02270.30 Jcr4S02275.50 Jcr4S02279.10 Jcr4S02288.50 Jcr4S02308.70 Jcr4S02312.80 Jcr4S02313.30 Jcr4S02319.30 Jcr4S02320.40 Jcr4S02329.50 Jcr4S02337.10 Jcr4S02338.110 Jcr4S02339.60
Jcr4S02347.10 Jcr4S02357.30 Jcr4S02377.20 Jcr4S02379.10 Jcr4S02387.20 Jcr4S02399.30 Jcr4S02405.50 Jcr4S02411.20 Jcr4S02433.10 Jcr4S02437.20 Jcr4S02456.70 Jcr4S02458.20 Jcr4S02473.20 Jcr4S02499.20 Jcr4S02506.10 Jcr4S02507.70 Jcr4S02508.10 Jcr4S02509.10 Jcr4S02510.10 Jcr4S02510.20 Jcr4S02530.50 Jcr4S02532.60 Jcr4S02533.70 Jcr4S02541.50 Jcr4S02542.10
Jcr4S02542.20 Jcr4S02549.20 Jcr4S02554.40 Jcr4S02558.40 Jcr4S02595.10 Jcr4S02597.40 Jcr4S02602.20 Jcr4S02603.40 Jcr4S02604.50 Jcr4S02621.20 Jcr4S02624.10 Jcr4S02643.60 Jcr4S02649.20 Jcr4S02650.30 Jcr4S02650.60 Jcr4S02659.10 Jcr4S02667.10 Jcr4S02683.30 Jcr4S02713.40 Jcr4S02719.30 Jcr4S02730.10 Jcr4S02735.20 Jcr4S02765.10 Jcr4S02765.20 Jcr4S02785.30
Jcr4S02794.30 Jcr4S02817.50 Jcr4S02819.30 Jcr4S02824.20 Jcr4S02827.10 Jcr4S02833.50 Jcr4S02841.30 Jcr4S02843.140 Jcr4S02843.50 Jcr4S02848.50 Jcr4S02858.10 Jcr4S02859.10 Jcr4S02867.10 Jcr4S02871.10 Jcr4S02872.30 Jcr4S02898.60 Jcr4S02899.10 Jcr4S02923.20 Jcr4S02938.30 Jcr4S02943.30 Jcr4S02955.20 Jcr4S02962.30 Jcr4S02967.20 Jcr4S02984.10 Jcr4S03000.70
Jcr4S03021.20 Jcr4S03023.20 Jcr4S03042.10 Jcr4S03074.20 Jcr4S03106.30 Jcr4S03107.30 Jcr4S03114.10 Jcr4S03116.30 Jcr4S03142.20 Jcr4S03145.20 Jcr4S03146.100 Jcr4S03147.20 Jcr4S03163.10 Jcr4S03179.40 Jcr4S03221.10 Jcr4S03224.50 Jcr4S03232.40 Jcr4S03233.40 Jcr4S03252.10 Jcr4S03255.20 Jcr4S03255.30 Jcr4S03284.30 Jcr4S03288.30 Jcr4S03289.50 Jcr4S03298.30
Jcr4S03310.10 Jcr4S03335.50 Jcr4S03356.50 Jcr4S03362.10 Jcr4S03366.10 Jcr4S03381.10 Jcr4S03385.20 Jcr4S03391.70 Jcr4S03394.10 Jcr4S03403.40 Jcr4S03406.40 Jcr4S03412.10 Jcr4S03430.20 Jcr4S03432.20 Jcr4S03467.20 Jcr4S03474.40 Jcr4S03475.10 Jcr4S03478.50 Jcr4S03483.10 Jcr4S03483.20 Jcr4S03484.10 Jcr4S03506.10 Jcr4S03514.30 Jcr4S03520.30 Jcr4S03521.10
Jcr4S03543.10 Jcr4S03547.40 Jcr4S03585.30 Jcr4S03640.40 Jcr4S03654.10 Jcr4S03665.50 Jcr4S03670.30 Jcr4S03676.20 Jcr4S03681.10 Jcr4S03682.10 Jcr4S03687.10 Jcr4S03691.10 Jcr4S03698.10 Jcr4S03706.10 Jcr4S03711.20 Jcr4S03737.40 Jcr4S03744.20 Jcr4S03751.20 Jcr4S03782.20 Jcr4S03784.30 Jcr4S03823.10 Jcr4S03827.20 Jcr4S03837.30 Jcr4S03846.30 Jcr4S03852.10
Jcr4S03859.20 Jcr4S03870.50 Jcr4S03879.10 Jcr4S03892.40 Jcr4S03909.50 Jcr4S03943.30 Jcr4S03953.10 Jcr4S03957.40 Jcr4S03971.40 Jcr4S03985.10 Jcr4S03995.30 Jcr4S04000.30 Jcr4S04006.20 Jcr4S04009.10 Jcr4S04081.30 Jcr4S04088.20 Jcr4S04090.10 Jcr4S04101.40 Jcr4S04119.10 Jcr4S04126.30 Jcr4S04128.20 Jcr4S04135.40 Jcr4S04139.40 Jcr4S04160.10 Jcr4S04166.30
Jcr4S04187.30 Jcr4S04191.10 Jcr4S04197.10 Jcr4S04197.30 Jcr4S04204.10 Jcr4S04236.20 Jcr4S04248.60 Jcr4S04259.10 Jcr4S04261.30 Jcr4S04262.50 Jcr4S04287.30 Jcr4S04323.20 Jcr4S04411.10 Jcr4S04447.30 Jcr4S04462.40 Jcr4S04488.10 Jcr4S04507.10 Jcr4S04530.10 Jcr4S04533.20 Jcr4S04537.10 Jcr4S04617.30 Jcr4S04635.50 Jcr4S04643.20 Jcr4S04651.10 Jcr4S04660.10
Jcr4S04670.40 Jcr4S04684.30 Jcr4S04739.40 Jcr4S04743.30 Jcr4S04750.50 Jcr4S04768.20 Jcr4S04770.20 Jcr4S04776.10 Jcr4S04783.10 Jcr4S04783.20 Jcr4S04795.30 Jcr4S04804.50 Jcr4S04805.20 Jcr4S04827.20 Jcr4S04839.10 Jcr4S04854.30 Jcr4S04869.20 Jcr4S04887.20 Jcr4S04890.30 Jcr4S04904.10 Jcr4S04909.20 Jcr4S04940.20 Jcr4S04973.20 Jcr4S04994.30 Jcr4S05009.10
Jcr4S05032.10 Jcr4S05038.40 Jcr4S05049.20 Jcr4S05052.20 Jcr4S05094.10 Jcr4S05098.10 Jcr4S05101.20 Jcr4S05102.30 Jcr4S05106.30 Jcr4S05122.10 Jcr4S05125.20 Jcr4S05150.10 Jcr4S05166.20 Jcr4S05166.30 Jcr4S05238.50 Jcr4S05250.20 Jcr4S05298.10 Jcr4S05309.10 Jcr4S05316.30 Jcr4S05335.10 Jcr4S05336.40 Jcr4S05349.10 Jcr4S05387.10 Jcr4S05410.10 Jcr4S05417.30
Jcr4S05455.20 Jcr4S05457.20 Jcr4S05459.40 Jcr4S05485.30 Jcr4S05511.10 Jcr4S05512.20 Jcr4S05567.10 Jcr4S05568.30 Jcr4S05622.30 Jcr4S05633.10 Jcr4S05647.20 Jcr4S05651.20 Jcr4S05662.40 Jcr4S05714.20 Jcr4S05720.10 Jcr4S05728.10 Jcr4S05728.20 Jcr4S05745.20 Jcr4S05826.10 Jcr4S05926.20 Jcr4S05937.50 Jcr4S05943.60 Jcr4S05964.10 Jcr4S05983.20 Jcr4S06017.20
Jcr4S06019.20 Jcr4S06032.10 Jcr4S06041.10 Jcr4S06050.30 Jcr4S06078.30 Jcr4S06081.40 Jcr4S06181.20 Jcr4S06228.30 Jcr4S06250.20 Jcr4S06256.30 Jcr4S06304.30 Jcr4S06310.10 Jcr4S06321.20 Jcr4S06329.10 Jcr4S06379.20 Jcr4S06385.10 Jcr4S06387.10 Jcr4S06403.10 Jcr4S06418.10 Jcr4S06428.10 Jcr4S06434.20 Jcr4S06435.20 Jcr4S06457.30 Jcr4S06473.20 Jcr4S06475.20
Jcr4S06491.20 Jcr4S06491.40 Jcr4S06524.20 Jcr4S06534.10 Jcr4S06604.40 Jcr4S06632.40 Jcr4S06639.20 Jcr4S06639.30 Jcr4S06657.30 Jcr4S06759.10 Jcr4S06775.40 Jcr4S06795.20 Jcr4S06804.10 Jcr4S06806.20 Jcr4S06806.30 Jcr4S06853.10 Jcr4S06946.10 Jcr4S06972.30 Jcr4S06976.30 Jcr4S06990.10 Jcr4S07006.20 Jcr4S07010.10 Jcr4S07012.10 Jcr4S07022.10 Jcr4S07023.40
Jcr4S07024.10 Jcr4S07025.10 Jcr4S07031.10 Jcr4S07059.10 Jcr4S07060.30 Jcr4S07124.20 Jcr4S07127.10 Jcr4S07134.10 Jcr4S07147.20 Jcr4S07155.40 Jcr4S07159.10 Jcr4S07173.20 Jcr4S07188.40 Jcr4S07212.20 Jcr4S07220.20 Jcr4S07260.30 Jcr4S07263.40 Jcr4S07267.70 Jcr4S07305.10 Jcr4S07316.10 Jcr4S07321.20 Jcr4S07330.10 Jcr4S07363.20 Jcr4S07395.10 Jcr4S07396.10
Jcr4S07402.10 Jcr4S07462.10 Jcr4S07494.10 Jcr4S07515.10 Jcr4S07515.20 Jcr4S07516.10 Jcr4S07532.10 Jcr4S07600.20 Jcr4S07626.50 Jcr4S07634.50 Jcr4S07694.30 Jcr4S07702.20 Jcr4S07711.10 Jcr4S07733.10 Jcr4S07744.10 Jcr4S07833.10 Jcr4S07833.50 Jcr4S07862.20 Jcr4S07883.30 Jcr4S07887.60 Jcr4S07896.50 Jcr4S07942.10 Jcr4S07942.20 Jcr4S07946.20 Jcr4S07984.20
Jcr4S07989.20 Jcr4S07998.30 Jcr4S07999.10 Jcr4S07999.20 Jcr4S07999.30 Jcr4S08006.10 Jcr4S08021.10 Jcr4S08038.30 Jcr4S08052.30 Jcr4S08087.10 Jcr4S08108.20 Jcr4S08144.10 Jcr4S08193.10 Jcr4S08240.10 Jcr4S08252.30 Jcr4S08258.20 Jcr4S08260.10 Jcr4S08262.10 Jcr4S08282.40 Jcr4S08327.40 Jcr4S08331.50 Jcr4S08334.10 Jcr4S08352.20 Jcr4S08364.10 Jcr4S08384.10
Jcr4S08395.20 Jcr4S08406.10 Jcr4S08408.10 Jcr4S08496.20 Jcr4S08533.20 Jcr4S08558.10 Jcr4S08630.10 Jcr4S08692.20 Jcr4S08753.10 Jcr4S08758.40 Jcr4S08780.10 Jcr4S08787.20 Jcr4S08819.10 Jcr4S08842.10 Jcr4S08880.10 Jcr4S08963.10 Jcr4S08969.20 Jcr4S08986.10 Jcr4S09035.10 Jcr4S09054.10 Jcr4S09075.30 Jcr4S09085.10 Jcr4S09101.10 Jcr4S09107.20 Jcr4S09111.20
Jcr4S09152.60 Jcr4S09157.10 Jcr4S09158.30 Jcr4S09279.30 Jcr4S09283.30 Jcr4S09294.10 Jcr4S09314.10 Jcr4S09315.30 Jcr4S09339.10 Jcr4S09343.10 Jcr4S09346.30 Jcr4S09348.10 Jcr4S09348.20 Jcr4S09348.50 Jcr4S09352.40 Jcr4S09352.50 Jcr4S09352.60 Jcr4S09357.20 Jcr4S09370.30 Jcr4S09373.20 Jcr4S09388.10 Jcr4S09442.60 Jcr4S09460.10 Jcr4S09472.10 Jcr4S09472.20
Jcr4S09495.10 Jcr4S09497.20 Jcr4S09539.10 Jcr4S09554.40 Jcr4S09593.20 Jcr4S09593.30 Jcr4S09601.10 Jcr4S09606.20 Jcr4S09614.10 Jcr4S09622.20 Jcr4S09630.30 Jcr4S09631.20 Jcr4S09632.20 Jcr4S09637.20 Jcr4S09656.20 Jcr4S09660.30 Jcr4S09685.20 Jcr4S09689.30 Jcr4S09689.40 Jcr4S09705.40 Jcr4S09706.20 Jcr4S09733.10 Jcr4S09754.20 Jcr4S09756.50 Jcr4S09776.10
Jcr4S09784.10 Jcr4S09788.10 Jcr4S09792.10 Jcr4S09802.20 Jcr4S09807.10 Jcr4S09810.30 Jcr4S09839.20 Jcr4S09840.10 Jcr4S09873.50 Jcr4S09911.10 Jcr4S09914.20 Jcr4S09922.30 Jcr4S09929.10 Jcr4S10002.10 Jcr4S10040.10 Jcr4S10077.10 Jcr4S10086.20 Jcr4S10091.10 Jcr4S10179.10 Jcr4S10244.10 Jcr4S10290.20 Jcr4S10341.10 Jcr4S10365.20 Jcr4S10446.10 Jcr4S10498.10
Jcr4S10516.10 Jcr4S10546.10 Jcr4S10618.10 Jcr4S10783.20 Jcr4S10806.50 Jcr4S10814.20 Jcr4S10848.20 Jcr4S10865.10 Jcr4S10884.30 Jcr4S10916.10 Jcr4S10928.10 Jcr4S10928.20 Jcr4S10929.10 Jcr4S10971.40 Jcr4S10984.10 Jcr4S10989.10 Jcr4S10991.10 Jcr4S10992.20 Jcr4S11009.20 Jcr4S11015.20 Jcr4S11042.30 Jcr4S11046.30 Jcr4S11075.20 Jcr4S11084.30 Jcr4S11088.20
Jcr4S11091.30 Jcr4S11091.40 Jcr4S11112.10 Jcr4S11130.10 Jcr4S11162.10 Jcr4S11214.30 Jcr4S11225.10 Jcr4S11255.10 Jcr4S11363.20 Jcr4S11405.20 Jcr4S11428.50 Jcr4S11461.30 Jcr4S11516.30 Jcr4S11531.10 Jcr4S11551.40 Jcr4S11551.70 Jcr4S11591.30 Jcr4S11602.30 Jcr4S11605.10 Jcr4S11639.10 Jcr4S11643.10 Jcr4S11652.20 Jcr4S11696.10 Jcr4S11719.20 Jcr4S11719.30
Jcr4S11738.10 Jcr4S11738.20 Jcr4S11831.10 Jcr4S11835.10 Jcr4S11858.10 Jcr4S11929.20 Jcr4S11951.20 Jcr4S11972.20 Jcr4S12033.10 Jcr4S12037.20 Jcr4S12040.10 Jcr4S12107.10 Jcr4S12130.10 Jcr4S12197.10 Jcr4S12284.10 Jcr4S12284.20 Jcr4S12284.30 Jcr4S12296.20 Jcr4S12301.10 Jcr4S12358.20 Jcr4S12440.20 Jcr4S12506.10 Jcr4S12528.10 Jcr4S12554.20 Jcr4S12596.10
Jcr4S12651.10 Jcr4S12685.20 Jcr4S12738.20 Jcr4S12756.10 Jcr4S12850.20 Jcr4S12952.10 Jcr4S12978.20 Jcr4S13029.20 Jcr4S13029.30 Jcr4S13045.30 Jcr4S13048.10 Jcr4S13053.30 Jcr4S13079.20 Jcr4S13080.10 Jcr4S13087.10 Jcr4S13111.10 Jcr4S13132.20 Jcr4S13148.10 Jcr4S13153.20 Jcr4S13174.10 Jcr4S13194.40 Jcr4S13215.20 Jcr4S13234.20 Jcr4S13238.10 Jcr4S13252.20
Jcr4S13256.20 Jcr4S13262.10 Jcr4S13294.10 Jcr4S13369.10 Jcr4S13394.20 Jcr4S13395.10 Jcr4S13422.20 Jcr4S13423.20 Jcr4S13516.20 Jcr4S13525.10 Jcr4S13550.10 Jcr4S13557.10 Jcr4S13567.40 Jcr4S13570.10 Jcr4S13657.10 Jcr4S13669.10 Jcr4S13695.30 Jcr4S13712.30 Jcr4S13720.20 Jcr4S13793.20 Jcr4S13793.30 Jcr4S13796.20 Jcr4S13830.20 Jcr4S13892.10 Jcr4S13897.10
Jcr4S13933.10 Jcr4S13987.10 Jcr4S14013.20 Jcr4S14013.30 Jcr4S14043.10 Jcr4S14174.20 Jcr4S14188.10 Jcr4S14196.10 Jcr4S14272.10 Jcr4S14296.10 Jcr4S14310.20 Jcr4S14326.10 Jcr4S14402.20 Jcr4S14426.10 Jcr4S14427.10 Jcr4S14461.30 Jcr4S14520.20 Jcr4S14613.10 Jcr4S14729.20 Jcr4S14730.30 Jcr4S14856.20 Jcr4S14861.10 Jcr4S15059.10 Jcr4S15095.10 Jcr4S15161.10
Jcr4S15313.10 Jcr4S15374.10 Jcr4S15385.20 Jcr4S15426.10 Jcr4S15505.10 Jcr4S15518.30 Jcr4S15569.10 Jcr4S15643.10 Jcr4S15690.10 Jcr4S15744.10 Jcr4S15798.10 Jcr4S15819.10 Jcr4S15879.10 Jcr4S15884.10 Jcr4S15905.20 Jcr4S15905.30 Jcr4S15910.10 Jcr4S15930.50 Jcr4S15944.10 Jcr4S15976.10 Jcr4S16026.20 Jcr4S16028.10 Jcr4S16028.20 Jcr4S16029.10 Jcr4S16055.10
Jcr4S16062.10 Jcr4S16062.20 Jcr4S16086.20 Jcr4S16086.40 Jcr4S16199.10 Jcr4S16254.10 Jcr4S16256.20 Jcr4S16280.10 Jcr4S16333.10 Jcr4S16333.20 Jcr4S16349.30 Jcr4S16368.10 Jcr4S16387.30 Jcr4S16390.20 Jcr4S16408.10 Jcr4S16466.20 Jcr4S16492.10 Jcr4S16496.10 Jcr4S16518.10 Jcr4S16541.10 Jcr4S16560.30 Jcr4S16569.10 Jcr4S16585.30 Jcr4S16615.50 Jcr4S16615.60
Jcr4S16617.10 Jcr4S16654.10 Jcr4S16722.10 Jcr4S16744.10 Jcr4S16746.10 Jcr4S16826.20 Jcr4S16863.20 Jcr4S16863.30 Jcr4S16887.20 Jcr4S16926.20 Jcr4S17000.10 Jcr4S17014.20 Jcr4S17027.50 Jcr4S17040.20 Jcr4S17053.10 Jcr4S17450.10 Jcr4S17540.10 Jcr4S17606.20 Jcr4S17610.10 Jcr4S17610.20 Jcr4S17628.10 Jcr4S17708.10 Jcr4S17857.10 Jcr4S18076.10 Jcr4S18082.10
Jcr4S18191.10 Jcr4S18340.10 Jcr4S18378.30 Jcr4S18722.10 Jcr4S18722.20 Jcr4S18751.10 Jcr4S18806.10 Jcr4S18840.10 Jcr4S18860.10 Jcr4S19076.20 Jcr4S19104.10 Jcr4S19170.10 Jcr4S19171.10 Jcr4S19219.10 Jcr4S19451.10 Jcr4S19464.10 Jcr4S19791.20 Jcr4S19797.10 Jcr4S19800.10 Jcr4S19844.10 Jcr4S19928.10 Jcr4S19981.10 Jcr4S20078.10 Jcr4S20107.30 Jcr4S20139.10
Jcr4S20178.10 Jcr4S20187.10 Jcr4S20253.20 Jcr4S20266.30 Jcr4S20271.10 Jcr4S20272.20 Jcr4S20307.30 Jcr4S20309.20 Jcr4S20312.20 Jcr4S20331.10 Jcr4S20338.20 Jcr4S20357.30 Jcr4S20380.10 Jcr4S20406.10 Jcr4S20424.10 Jcr4S20426.10 Jcr4S20465.10 Jcr4S20467.10 Jcr4S20521.30 Jcr4S20522.20 Jcr4S20583.20 Jcr4S20654.30 Jcr4S20661.10 Jcr4S20667.10 Jcr4S20704.10
Jcr4S20778.10 Jcr4S20829.20 Jcr4S20839.40 Jcr4S20847.20 Jcr4S20847.30 Jcr4S20932.20 Jcr4S21018.10 Jcr4S21021.40 Jcr4S21053.30 Jcr4S21060.10 Jcr4S21099.10 Jcr4S21142.20 Jcr4S21168.10 Jcr4S21260.40 Jcr4S21303.10 Jcr4S21328.20 Jcr4S21372.20 Jcr4S21420.10 Jcr4S21462.30 Jcr4S21465.20 Jcr4S21488.10 Jcr4S21490.10 Jcr4S21502.10 Jcr4S21515.10 Jcr4S21519.20
Jcr4S21532.10 Jcr4S21583.10 Jcr4S21590.10 Jcr4S21599.10 Jcr4S21616.10 Jcr4S21924.10 Jcr4S22016.20 Jcr4S22485.10 Jcr4S23234.10 Jcr4S23308.10 Jcr4S23460.10 Jcr4S23586.10 Jcr4S23844.10 Jcr4S23848.10 Jcr4S23958.10 Jcr4S24166.10 Jcr4S24249.10 Jcr4S24472.10 Jcr4S24508.10 Jcr4S24556.10 Jcr4S24574.10 Jcr4S24579.10 Jcr4S24583.10 Jcr4S24597.10 Jcr4S24699.10
Jcr4S24833.10 Jcr4S24865.10 Jcr4S24886.20 Jcr4S24965.10 Jcr4S25079.10 Jcr4S25161.20 Jcr4S25415.10 Jcr4S25476.40 Jcr4S25601.10 Jcr4S25684.10 Jcr4S25753.10 Jcr4S25820.10 Jcr4S25854.20 Jcr4S25854.30 Jcr4S25921.20 Jcr4S25928.10 Jcr4S25951.20 Jcr4S25955.20 Jcr4S25986.10 Jcr4S26005.10 Jcr4S26060.10 Jcr4S26102.20 Jcr4S26136.30 Jcr4S26403.30 Jcr4S26406.10
Jcr4S26434.10 Jcr4S26439.10 Jcr4S26473.30 Jcr4S26536.20 Jcr4S26549.20 Jcr4S26560.10 Jcr4S26568.20 Jcr4S26582.20 Jcr4S26680.10 Jcr4S26680.20 Jcr4S26776.10 Jcr4S26786.30 Jcr4S26802.10 Jcr4S26812.10 Jcr4S26812.20 Jcr4S26878.10 Jcr4S26888.20 Jcr4S26892.20 Jcr4S26913.20 Jcr4S26918.10 Jcr4S26925.20 Jcr4S26953.10 Jcr4S26977.10 Jcr4S26999.10 Jcr4S27015.10
Jcr4S27099.30 Jcr4S27106.10 Jcr4S27205.20 Jcr4S27235.10 Jcr4S27239.20 Jcr4S27269.10 Jcr4S27306.10 Jcr4S27347.10 Jcr4S27360.10 Jcr4S27392.10 Jcr4S27434.10 Jcr4S27463.10 Jcr4S27475.10 Jcr4S27481.10 Jcr4S27488.10 Jcr4S27551.20 Jcr4S27560.10 Jcr4S27571.20 Jcr4S27636.20 Jcr4S27843.10 Jcr4S27914.10 Jcr4S27921.10 Jcr4S27947.10 Jcr4S28086.10 Jcr4S28097.10
Jcr4S28121.10 Jcr4S28157.10 Jcr4S28160.20 Jcr4S28164.10 Jcr4S28262.20 Jcr4S28294.20 Jcr4S28336.10 Jcr4S28367.20 Jcr4S28397.20 Jcr4S28398.10 Jcr4S28398.20 Jcr4S28401.10 Jcr4S28424.10 Jcr4S28505.10 Jcr4S28526.30 Jcr4S28527.10 Jcr4S28665.20 Jcr4U28757.10 Jcr4U28797.10 Jcr4U28802.10 Jcr4U28881.30 Jcr4U28881.40 Jcr4U28892.20 Jcr4U28903.10 Jcr4U28903.20
Jcr4U28926.20 Jcr4U28938.10 Jcr4U28978.20 Jcr4U28979.30 Jcr4U28980.30 Jcr4U28989.30 Jcr4U29030.10 Jcr4U29031.20 Jcr4U29031.30 Jcr4U29044.10 Jcr4U29046.10 Jcr4U29057.10 Jcr4U29096.10 Jcr4U29152.10 Jcr4U29155.10 Jcr4U29173.10 Jcr4U29176.10 Jcr4U29214.10 Jcr4U29214.20 Jcr4U29243.10 Jcr4U29244.10 Jcr4U29290.20 Jcr4U29353.30 Jcr4U29411.10 Jcr4U29487.10
Jcr4U29495.10 Jcr4U29528.10 Jcr4U29532.10 Jcr4U29599.10 Jcr4U29676.20 Jcr4U29697.10 Jcr4U29744.10 Jcr4U29752.10 Jcr4U29880.20 Jcr4U29951.10 Jcr4U30000.10 Jcr4U30075.10 Jcr4U30100.10 Jcr4U30127.10 Jcr4U30393.10 Jcr4U30507.20 Jcr4U30507.30 Jcr4U30658.10 Jcr4U30703.10 Jcr4U30717.10 Jcr4U30876.10 Jcr4U30916.10 Jcr4U30916.40 Jcr4U30921.20 Jcr4U30932.10
Jcr4U30944.30 Jcr4U30949.20 Jcr4U30980.20 Jcr4U30993.20 Jcr4U31011.30 Jcr4U31040.20 Jcr4U31076.10 Jcr4U31186.20 Jcr4U31240.20 Jcr4U31241.10 Jcr4U31267.20 Jcr4U31363.10 Jcr4U31633.10 Jcr4U31784.10 Jcr4U31847.10 Jcr4U31937.10 Jcr4U32028.10 Jcr4U32042.10 Jcr4U32159.10 Jcr4U32206.10 Jcr4U32311.10 Jcr4U32373.10 Jcr4U32471.10 Jcr4U32550.10 Jcr4U32585.10
Jcr4U32593.10 Jcr4U32642.10 Jcr4U32664.10 Jcr4U33090.10 Jcr4U33228.10 Jcr4U33354.10 Jcr4U33392.10 Jcr4U33413.10 Jcr4U33413.20 Jcr4U33415.10 Jcr4U33421.10 Jcr4U33429.10 Jcr4U33440.10 Jcr4U33444.10 Jcr4U33468.10 Jcr4U33611.10 Jcr4U34133.10 Jcr4U34317.10 Jcr4U34322.10 Jcr4U34326.10 Jcr4U34335.10 Jcr4U34352.10 Jcr4U34373.10 Jcr4U34374.10 Jcr4U34411.10
Jcr4U34451.10 Jcr4U34485.10 Jcr4U34626.10 Jcr4U34639.10 Jcr4U34728.10 Jcr4U34847.10 Jcr4U34936.10 Jcr4U34936.20 Jcr4U34970.10 Jcr4U34994.10 Jcr4U35119.10 Jcr4U35157.20 Jcr4U35337.10 Jcr4U35357.10 Jcr4U35513.10 Jcr4U36389.10 Jcr4U36679.10 Jcr4U37296.10 Jcr4U37832.10 Jcr4U37975.10 Jcr4U38580.10
